# Mismatch repair - Nocardia terpenica
KEGG pathway ntp03430
Organism: Nocardia terpenica (Prokaryotes > Bacteria > Actinomycetota > Nocardia)
The steps and any description are KEGG's general ones. This genome's genes are matched to them by orthology.
Class: Genetic Information Processing > Replication and repair

Genes:
- CRH09_34000: DNA mismatch repair protein MutS [K03555]
- CRH09_34005: DNA mismatch repair protein [K03555]
- pcrA (CRH09_35625): DNA helicase PcrA [K03657; EC 5.6.2.4]
- CRH09_32095: ATP-dependent DNA helicase [K03657; EC 5.6.2.4]
- CRH09_32130: ATP-dependent DNA helicase [K03657; EC 5.6.2.4]
- CRH09_33805: exodeoxyribonuclease VII large subunit [K03601; EC 3.1.11.6]
- CRH09_33810: exodeoxyribonuclease VII small subunit [K03602; EC 3.1.11.6]
- CRH09_15580: single-stranded DNA-binding protein [K03111]
- CRH09_38905: single-stranded DNA-binding protein [K03111]
- CRH09_30520: single-stranded DNA-binding protein [K03111]
- CRH09_39635: hypothetical protein [K03111]
- CRH09_12970: DNA polymerase III subunit alpha [K02337; EC 2.7.7.7]
- CRH09_29920: DNA polymerase III subunit alpha [K02337; EC 2.7.7.7]
- CRH09_00010: DNA polymerase III subunit beta [K02338; EC 2.7.7.7]
- CRH09_28880: DNA polymerase III subunit beta [K02338; EC 2.7.7.7]
- holA (CRH09_10590): DNA polymerase III subunit delta [K02340; EC 2.7.7.7]
- holB (CRH09_02695): DNA polymerase III subunit delta' [K02341; EC 2.7.7.7]
- CRH09_12480: hypothetical protein [K02342; EC 2.7.7.7]
- CRH09_28645: DNA ligase (NAD(+)) LigA [K01972; EC 6.5.1.2]
